Glycolysis in Grantiella picta

Class: Carbohydrate degradation. Proteins placed by automatic annotation (unreviewed entries).

Sub-pathway: D-glyceraldehyde 3-phosphate and glycerone phosphate from D-glucose
Step 1 of 4: hexokinase (EC 2.7.1.1); glucokinase (EC 2.7.1.2). Genes: Hk1 (GRAPIC_R04828, A0A7K6EBV5), Hk2_1 (GRAPIC_R07560, A0A7K6EU23)
  D-glucose + ATP = D-glucose 6-phosphate + ADP + H(+) [RHEA:17825]
  a D-hexose + ATP = a D-hexose 6-phosphate + ADP + H(+) [RHEA:22740]
  D-fructose + ATP = D-fructose 6-phosphate + ADP + H(+) [RHEA:16125]
Step 1 of 4: hexokinase (EC 2.7.1.1); glucokinase (EC 2.7.1.2); mannokinase (EC 2.7.1.7). Genes: Gck (GRAPIC_R09743, A0A7K6DWQ3), Hk2_0 (GRAPIC_R01540, A0A7K6EF64)
  D-glucose + ATP = D-glucose 6-phosphate + ADP + H(+) [RHEA:17825]
  a D-hexose + ATP = a D-hexose 6-phosphate + ADP + H(+) [RHEA:22740]
  D-fructose + ATP = D-fructose 6-phosphate + ADP + H(+) [RHEA:16125]
  D-mannose + ATP = D-mannose 6-phosphate + ADP + H(+) [RHEA:11028]
Step 2 of 4: glucose-6-phosphate isomerase (EC 5.3.1.9). Genes: Gpi (GRAPIC_R01078, A0A7K6E4S8)
  alpha-D-glucose 6-phosphate = beta-D-fructose 6-phosphate [RHEA:11816]
Step 3 of 4: 6-phosphofructokinase (EC 2.7.1.11). Genes: Pfkp (GRAPIC_R04112, A0A7K6DUR4), Pfkl_0 (GRAPIC_R00607, A0A7K6EXY0), Pfkl_1 (GRAPIC_R00609, A0A7K6EY28)
  beta-D-fructose 6-phosphate + ATP = beta-D-fructose 1,6-bisphosphate + ADP + H(+) [RHEA:16109]
Step 4 of 4: fructose-bisphosphate aldolase (EC 4.1.2.13). Genes: Aldob (GRAPIC_R07097, A0A7K6ES51), Aldoc (GRAPIC_R12185, A0A7K6EYX8)
  beta-D-fructose 1,6-bisphosphate = D-glyceraldehyde 3-phosphate + dihydroxyacetone phosphate [RHEA:14729]

Sub-pathway: D-glyceraldehyde 3-phosphate from glycerone phosphate
Step 1 of 1: triose-phosphate isomerase (EC 5.3.1.1); methylglyoxal synthase (EC 4.2.3.3). Genes: Tpi1 (GRAPIC_R03291, A0A7K6EHT5)
  D-glyceraldehyde 3-phosphate = dihydroxyacetone phosphate [RHEA:18585]
  dihydroxyacetone phosphate = methylglyoxal + phosphate [RHEA:17937]

Sub-pathway: pyruvate from D-glyceraldehyde 3-phosphate
Step 1 of 5: glyceraldehyde-3-phosphate dehydrogenase (phosphorylating) (EC 1.2.1.12); glyceraldehyde-3-phosphate dehydrogenase (NAD(P)(+)) (phosphorylating) (EC 1.2.1.59). Genes: Gapdh (GRAPIC_R03305, A0A7K6EGZ5)
  D-glyceraldehyde 3-phosphate + phosphate + NAD(+) = (2R)-3-phospho-glyceroyl phosphate + NADH + H(+) [RHEA:10300]
  S-nitroso-L-cysteinyl-[GAPDH] + L-cysteinyl-[protein] = L-cysteinyl-[GAPDH] + S-nitroso-L-cysteinyl-[protein] [RHEA:66684]
Step 2 of 5: phosphoglycerate kinase (EC 2.7.2.3). Genes: Pgk (GRAPIC_R07740, A0A7K6E1Y3)
  (2R)-3-phosphoglycerate + ATP = (2R)-3-phospho-glyceroyl phosphate + ADP [RHEA:14801]
Step 4 of 5: phosphopyruvate hydratase (EC 4.2.1.11). Genes: Eno4 (GRAPIC_R07568, A0A7K6DY05), Eno1 (GRAPIC_R11085, A0A7K6EVB7)
  (2R)-2-phosphoglycerate = phosphoenolpyruvate + H2O [RHEA:10164]
Step 5 of 5: pyruvate kinase (EC 2.7.1.40). Genes: Pkm (GRAPIC_R03498, A0A7K6E348)
  pyruvate + ATP = phosphoenolpyruvate + ADP + H(+) [RHEA:18157]

Not placed at a step:
Other members. Genes: Eno2 (GRAPIC_R03292, A0A7K6EES4), Aldoa (GRAPIC_R15990, A0A7K6EMR9)
